L-cysteine degradation II

Organism: Coccomyxa subellipsoidea C-169
Source: CsubellipsoideaCyc 1.0 (computationally predicted pathway/genome database)

Identifier: LCYSDEG-PWY
Synonyms: L-cysteine catabolism; L-cysteine degradation
Pathway class: L-cysteine Degradation
Evidence: computational

Summary:
Supporting evidence for this pathway in Coccomyxa subellipsoidea C-169: Enzyme(s) that catalyzes one or more of the key reactions in this pathway were predicted in Coccomyxa subellipsoidea C-169. 

Summary from MetaCyc:

General Background

This route of L-cysteine degradation is shared among bacteria and eukaryotes. Additional mammalian pathways are shown in L-cysteine degradation I and L-cysteine degradation III.

About this pathway

In Escherichia coli, L-cysteine degradation is carried out by L-cysteine desulfhydrase activity (CD) [PMID 9572924]. CD is known to catalyze the degradation of L-cysteine to pyruvate, ammonia, and hydrogen sulfide [PMID 14907623, 13271322, 12883870, 16000837]. In Escherichia coli, cystathionine-β-lyase (MetC), primarily catalyzes the conversion of L-cystathionine to L-homocysteine, pyruvate, and ammonia [PMID 7049234] while tryptophanase (TnaA) mainly degrades L-tryptophan to indole, pyruvate, and ammonia [PMID 14171448]. Both of them have been shown to exhibit CD activity in vitro and in vivo [PMID 704923, 1428472, 12883870]. 

It was recently found that in addition to tryptophanase (TnaA) and cystathionine-β-lyase (MetC), three additional proteins exhibit the PLP-dependent-L-cysteine desulfhydrase (CD) activity. These are OAS sulfhydrylase A (CysK), OAS sulfhydrylase B (CysM), and the MalY protein. CysK primarily catalyzes the synthesis of L-cysteine from O-acetyl-L-serine and hydrogen sulfide along the L-cysteine biosynthetic pathway (L-cysteine biosynthesis I). CysM is considered to be an isomer of CysK with unidentified function. MalY protein has activity of the carbon-sulfur bond cleavage (β C-S lyase) of L-cystathionine. The gene disruption for each protein significantly decreases the CD activity and is effective for overproduction of L-cysteine. The decrease in CD activity for all these genes disruption is reversed in the presence of L-cysteine except for the tnaA gene disruption. This result suggests that TnaA is a key enzyme in L-cysteine degradation in Escherichia coli. Disruption of all the tnaA, metC, cysK, cysM and malY genes together also show much higher CD activity in the presence of L-cysteine than in its absence [PMID 16000837, 16820466]. Unidentified proteins with CD activity are found, which may be induced by L-cysteine.

Amino acids, L-tryptophan, L-glutamate, and L-alanine inhibit the CD activity in Escherichia coli. L-alanine, which is most similar to L-cysteine in configuration, shows the greatest amount of inhibition. Tris-(hydroxymethyl)aminomethane (tris), an effective carbonyl agent also caused significant inhibition to the CD activity [PMID 13271322].

Reactions in order:
1. L-cysteine => H+ + 2-aminoprop-2-enoate + hydrogen sulfide (RXN-15129)
   enzyme: L-cysteine desulfhydrase, encoded by 26621; evidence: computational
2. 2-aminoprop-2-enoate => 2-iminopropanoate (RXN-15124; spontaneous)
   part of the overall reaction L-cysteine + H2O => pyruvate + hydrogen sulfide + ammonium
   enzyme: Cystathionine gamma-lyase, encoded by 26621; evidence: computational
3. H+ + 2-iminopropanoate + H2O => pyruvate + ammonium (EC 3.5.99.10; RXN-15127; spontaneous)
   enzyme: 2-iminopropanoate deaminase, encoded by 11703; evidence: computational

Genes (2): 26621, 11703
